Organism: Ralstonia pseudosolanacearum GMI1000, genome GCF_000009125.1 (Betaproteobacteria); 8 of 9 orthologous groups of one pathway present.

- NadB, Aspartate oxidase (COG0029; EC 1.4.3.16): RS_RS12285 (WP_011002364.1, 533 aa), RS_RS23235 (WP_043876874.1, 524 aa)
- NadA, Quinolinate synthase (COG0379; EC 2.5.1.72): RS_RS12295 (WP_011002366.1, 382 aa)
- NadC, Nicotinate-nucleotide pyrophosphorylase (COG0157; EC 2.4.2.19): RS_RS12290 (WP_011002365.1, 295 aa)
- PncB, Nicotinate phosphoribosyltransferase (COG1488; EC 6.3.4.21): RS_RS05105 (WP_193032783.1, 389 aa), RS_RS21120 (WP_011004134.1, 483 aa)
- NadD, Nicotinate mononucleotide adenylyltransferase (COG1057; EC 2.7.7.18): RS_RS11005 (WP_011002121.1, 231 aa)
- NadE, NAD+ synthase (COG0171; EC 6.3.1.5): RS_RS11780 (WP_011002270.1, 546 aa)
- NadR, Nicotinamide mononucleotide adenylyltransferase (COG1056; EC 2.7.7.1): RS_RS21115 (WP_011004133.1, 345 aa)
- PncC, Nicotinamide mononucleotide deamidase (COG1546; EC 3.5.1.42): RS_RS13860 (WP_011002677.1, 166 aa)
Not found in this genome: NadR3 (COG3172)

Pathway or system: NAD biosynthesis.
